MAPK signaling pathway - yeast in Komagataella pastoris (genes given as their S. cerevisiae orthologs)
Subsystem of ecModel_batch (Yeast-Species-GEMs, ec_Komagataella_pastoris_GEM), a genome-scale metabolic model of Komagataella pastoris (genes given as their S. cerevisiae orthologs). It holds 48 reactions and 8 genes.

1. 1,3-beta-glucan synthase (arm)
   UDP-D-glucose -> pmet_r_0005  (cytoplasm)
   Genes: GSC2 or (GSC2 and ELO2)

2. 1,3-beta-glucan synthase (No1)
   pmet_r_0005 [cytoplasm] + 0.00038742 prot_P40989 [cytoplasm] -> (1->3)-beta-D-glucan [cell envelope] + H+ [cytoplasm] + UDP [cytoplasm]
   Genes: GSC2

3. 1,3-beta-glucan synthase (No2)
   pmet_r_0005 [cytoplasm] + 5.5556e-11 prot_P40989 [cytoplasm] + 5.5556e-11 prot_P25358 [cytoplasm] -> (1->3)-beta-D-glucan [cell envelope] + H+ [cytoplasm] + UDP [cytoplasm]
   Genes: GSC2 and ELO2

4. glycerol-3-phosphate dehydrogenase (NAD) (No1)
   dihydroxyacetone phosphate + H+ + NADH + 7.1225e-07 prot_P41911 -> glycerol 3-phosphate + NAD  (cytoplasm)
   Genes: GPD2

5. glycerol-3-phosphate dehydrogenase (NAD) (No1)
   dihydroxyacetone phosphate [mitochondrion] + H+ [mitochondrion] + NADH [mitochondrion] + 7.1225e-07 prot_P41911 [cytoplasm] -> glycerol 3-phosphate [mitochondrion] + NAD [mitochondrion]
   Genes: GPD2

6. L-lactaldehyde:NADP+ 1-oxidoreductase (arm)
   H+ + methylglyoxal + NADPH -> pmet_r_0688  (cytoplasm)
   Genes: GRE3 or YGL039W

7. L-lactaldehyde:NADP+ 1-oxidoreductase (No1)
   8.5734e-10 prot_P38715 + pmet_r_0688 -> (S)-lactaldehyde + NADP(+)  (cytoplasm)
   Genes: GRE3

8. L-lactaldehyde:NADP+ 1-oxidoreductase (No2)
   pmet_r_0688 + 8.5734e-10 prot_P53183 -> (S)-lactaldehyde + NADP(+)  (cytoplasm)
   Genes: YGL039W

9. phosphatidylinositol 4-kinase (1-16:0, 2-16:1), cell envelope (arm)
   ATP + 1-phosphatidyl-1D-myo-inositol (1-16:0, 2-16:1) -> pmet_r_2820  (cell envelope)
   Genes: LSB6 or STT4

10. phosphatidylinositol 4-kinase (1-16:0, 2-16:1), cell envelope (No1)
   pmet_r_2820 [cell envelope] + 0.00010028 prot_P42951 [cytoplasm] -> H+ [cell envelope] + ADP [cell envelope] + 1-phosphatidyl-1D-myo-inositol 4-phosphate (1-16:0, 2-16:1) [cell envelope]
   Genes: LSB6

11. PI 4-P 5-kinase (1-16:0, 2-16:1), cell envelope (No1)
   ATP [cell envelope] + 1-phosphatidyl-1D-myo-inositol 4-phosphate (1-16:0, 2-16:1) [cell envelope] + 7.326e-05 prot_P38994 [cytoplasm] -> H+ [cell envelope] + ADP [cell envelope] + 1-phosphatidyl-1D-myo-inositol 4,5-bisphosphate (1-16:0, 2-16:1) [cell envelope]
   Genes: MSS4

12. phosphatidylinositol 4-kinase (1-16:0, 2-16:1), cell envelope (No2)
   pmet_r_2820 [cell envelope] + 0.00010028 prot_P37297 [cytoplasm] -> H+ [cell envelope] + ADP [cell envelope] + 1-phosphatidyl-1D-myo-inositol 4-phosphate (1-16:0, 2-16:1) [cell envelope]
   Genes: STT4

13. phosphatidylinositol 4-kinase (1-16:1, 2-16:1), cell envelope (arm)
   ATP + 1-phosphatidyl-1D-myo-inositol (1-16:1, 2-16:1) -> pmet_r_2821  (cell envelope)
   Genes: LSB6 or STT4

14. phosphatidylinositol 4-kinase (1-16:1, 2-16:1), cell envelope (No1)
   0.00010028 prot_P42951 [cytoplasm] + pmet_r_2821 [cell envelope] -> H+ [cell envelope] + ADP [cell envelope] + 1-phosphatidyl-1D-myo-inositol 4-phosphate (1-16:1, 2-16:1) [cell envelope]
   Genes: LSB6

15. PI 4-P 5-kinase (1-16:1, 2-16:1), cell envelope (No1)
   ATP [cell envelope] + 1-phosphatidyl-1D-myo-inositol 4-phosphate (1-16:1, 2-16:1) [cell envelope] + 7.326e-05 prot_P38994 [cytoplasm] -> H+ [cell envelope] + ADP [cell envelope] + 1-phosphatidyl-1D-myo-inositol 4,5-bisphosphate (1-16:1, 2-16:1) [cell envelope]
   Genes: MSS4

16. phosphatidylinositol 4-kinase (1-16:1, 2-16:1), cell envelope (No2)
   0.00010028 prot_P37297 [cytoplasm] + pmet_r_2821 [cell envelope] -> H+ [cell envelope] + ADP [cell envelope] + 1-phosphatidyl-1D-myo-inositol 4-phosphate (1-16:1, 2-16:1) [cell envelope]
   Genes: STT4

17. phosphatidylinositol 4-kinase (1-18:0, 2-16:1), cell envelope (arm)
   ATP + 1-phosphatidyl-1D-myo-inositol (1-18:0, 2-16:1) -> pmet_r_2822  (cell envelope)
   Genes: LSB6 or STT4

18. phosphatidylinositol 4-kinase (1-18:0, 2-16:1), cell envelope (No1)
   0.00010028 prot_P42951 [cytoplasm] + pmet_r_2822 [cell envelope] -> H+ [cell envelope] + ADP [cell envelope] + 1-phosphatidyl-1D-myo-inositol 4-phosphate (1-18:0, 2-16:1) [cell envelope]
   Genes: LSB6

19. PI 4-P 5-kinase (1-18:0, 2-16:1), cell envelope (No1)
   ATP [cell envelope] + 1-phosphatidyl-1D-myo-inositol 4-phosphate (1-18:0, 2-16:1) [cell envelope] + 7.326e-05 prot_P38994 [cytoplasm] -> H+ [cell envelope] + ADP [cell envelope] + 1-phosphatidyl-1D-myo-inositol 4,5-bisphosphate (1-18:0, 2-16:1) [cell envelope]
   Genes: MSS4

20. phosphatidylinositol 4-kinase (1-18:0, 2-16:1), cell envelope (No2)
   0.00010028 prot_P37297 [cytoplasm] + pmet_r_2822 [cell envelope] -> H+ [cell envelope] + ADP [cell envelope] + 1-phosphatidyl-1D-myo-inositol 4-phosphate (1-18:0, 2-16:1) [cell envelope]
   Genes: STT4

21. phosphatidylinositol 4-kinase (1-18:1, 2-16:1), cell envelope (arm)
   ATP + 1-phosphatidyl-1D-myo-inositol (1-18:1, 2-16:1) -> pmet_r_2823  (cell envelope)
   Genes: LSB6 or STT4

22. phosphatidylinositol 4-kinase (1-18:1, 2-16:1), cell envelope (No1)
   0.00010028 prot_P42951 [cytoplasm] + pmet_r_2823 [cell envelope] -> H+ [cell envelope] + ADP [cell envelope] + 1-phosphatidyl-1D-myo-inositol 4-phosphate (1-18:1, 2-16:1) [cell envelope]
   Genes: LSB6

23. PI 4-P 5-kinase (1-18:1, 2-16:1), cell envelope (No1)
   ATP [cell envelope] + 1-phosphatidyl-1D-myo-inositol 4-phosphate (1-18:1, 2-16:1) [cell envelope] + 7.326e-05 prot_P38994 [cytoplasm] -> H+ [cell envelope] + ADP [cell envelope] + 1-phosphatidyl-1D-myo-inositol 4,5-bisphosphate (1-18:1, 2-16:1) [cell envelope]
   Genes: MSS4

24. phosphatidylinositol 4-kinase (1-18:1, 2-16:1), cell envelope (No2)
   0.00010028 prot_P37297 [cytoplasm] + pmet_r_2823 [cell envelope] -> H+ [cell envelope] + ADP [cell envelope] + 1-phosphatidyl-1D-myo-inositol 4-phosphate (1-18:1, 2-16:1) [cell envelope]
   Genes: STT4

25. phosphatidylinositol 4-kinase (1-16:0, 2-18:1), cell envelope (arm)
   ATP + 1-phosphatidyl-1D-myo-inositol (1-16:0, 2-18:1) -> pmet_r_2824  (cell envelope)
   Genes: LSB6 or STT4

26. phosphatidylinositol 4-kinase (1-16:0, 2-18:1), cell envelope (No1)
   0.00010028 prot_P42951 [cytoplasm] + pmet_r_2824 [cell envelope] -> H+ [cell envelope] + ADP [cell envelope] + 1-phosphatidyl-1D-myo-inositol 4-phosphate (1-16:0, 2-18:1) [cell envelope]
   Genes: LSB6

27. PI 4-P 5-kinase (1-16:0, 2-18:1), cell envelope (No1)
   ATP [cell envelope] + 1-phosphatidyl-1D-myo-inositol 4-phosphate (1-16:0, 2-18:1) [cell envelope] + 7.326e-05 prot_P38994 [cytoplasm] -> H+ [cell envelope] + ADP [cell envelope] + 1-phosphatidyl-1D-myo-inositol 4,5-bisphosphate (1-16:0, 2-18:1) [cell envelope]
   Genes: MSS4

28. phosphatidylinositol 4-kinase (1-16:0, 2-18:1), cell envelope (No2)
   0.00010028 prot_P37297 [cytoplasm] + pmet_r_2824 [cell envelope] -> H+ [cell envelope] + ADP [cell envelope] + 1-phosphatidyl-1D-myo-inositol 4-phosphate (1-16:0, 2-18:1) [cell envelope]
   Genes: STT4

29. phosphatidylinositol 4-kinase (1-16:1, 2-18:1), cell envelope (arm)
   ATP + 1-phosphatidyl-1D-myo-inositol (1-16:1, 2-18:1) -> pmet_r_2825  (cell envelope)
   Genes: LSB6 or STT4

30. phosphatidylinositol 4-kinase (1-16:1, 2-18:1), cell envelope (No1)
   0.00010028 prot_P42951 [cytoplasm] + pmet_r_2825 [cell envelope] -> H+ [cell envelope] + ADP [cell envelope] + 1-phosphatidyl-1D-myo-inositol 4-phosphate (1-16:1, 2-18:1) [cell envelope]
   Genes: LSB6

31. PI 4-P 5-kinase (1-16:1, 2-18:1), cell envelope (No1)
   ATP [cell envelope] + 1-phosphatidyl-1D-myo-inositol 4-phosphate (1-16:1, 2-18:1) [cell envelope] + 7.326e-05 prot_P38994 [cytoplasm] -> H+ [cell envelope] + ADP [cell envelope] + 1-phosphatidyl-1D-myo-inositol 4,5-bisphosphate (1-16:1, 2-18:1) [cell envelope]
   Genes: MSS4

32. phosphatidylinositol 4-kinase (1-16:1, 2-18:1), cell envelope (No2)
   0.00010028 prot_P37297 [cytoplasm] + pmet_r_2825 [cell envelope] -> H+ [cell envelope] + ADP [cell envelope] + 1-phosphatidyl-1D-myo-inositol 4-phosphate (1-16:1, 2-18:1) [cell envelope]
   Genes: STT4

33. phosphatidylinositol 4-kinase (1-18:0, 2-18:1), cell envelope (arm)
   ATP + 1-phosphatidyl-1D-myo-inositol (1-18:0, 2-18:1) -> pmet_r_2826  (cell envelope)
   Genes: LSB6 or STT4

34. phosphatidylinositol 4-kinase (1-18:0, 2-18:1), cell envelope (No1)
   0.00010028 prot_P42951 [cytoplasm] + pmet_r_2826 [cell envelope] -> H+ [cell envelope] + ADP [cell envelope] + 1-phosphatidyl-1D-myo-inositol 4-phosphate (1-18:0, 2-18:1) [cell envelope]
   Genes: LSB6

35. PI 4-P 5-kinase (1-18:0, 2-18:1), cell envelope (No1)
   ATP [cell envelope] + 1-phosphatidyl-1D-myo-inositol 4-phosphate (1-18:0, 2-18:1) [cell envelope] + 7.326e-05 prot_P38994 [cytoplasm] -> H+ [cell envelope] + ADP [cell envelope] + 1-phosphatidyl-1D-myo-inositol 4,5-bisphosphate (1-18:0, 2-18:1) [cell envelope]
   Genes: MSS4

36. phosphatidylinositol 4-kinase (1-18:0, 2-18:1), cell envelope (No2)
   0.00010028 prot_P37297 [cytoplasm] + pmet_r_2826 [cell envelope] -> H+ [cell envelope] + ADP [cell envelope] + 1-phosphatidyl-1D-myo-inositol 4-phosphate (1-18:0, 2-18:1) [cell envelope]
   Genes: STT4

37. phosphatidylinositol 4-kinase (1-18:1, 2-18:1), cell envelope (arm)
   ATP + 1-phosphatidyl-1D-myo-inositol (1-18:1, 2-18:1) -> pmet_r_2827  (cell envelope)
   Genes: LSB6 or STT4

38. phosphatidylinositol 4-kinase (1-18:1, 2-18:1), cell envelope (No1)
   0.00010028 prot_P42951 [cytoplasm] + pmet_r_2827 [cell envelope] -> H+ [cell envelope] + ADP [cell envelope] + 1-phosphatidyl-1D-myo-inositol 4-phosphate (1-18:1, 2-18:1) [cell envelope]
   Genes: LSB6

39. PI 4-P 5-kinase (1-18:1, 2-18:1), cell envelope (No1)
   ATP [cell envelope] + 1-phosphatidyl-1D-myo-inositol 4-phosphate (1-18:1, 2-18:1) [cell envelope] + 7.326e-05 prot_P38994 [cytoplasm] -> H+ [cell envelope] + ADP [cell envelope] + 1-phosphatidyl-1D-myo-inositol 4,5-bisphosphate (1-18:1, 2-18:1) [cell envelope]
   Genes: MSS4

40. phosphatidylinositol 4-kinase (1-18:1, 2-18:1), cell envelope (No2)
   0.00010028 prot_P37297 [cytoplasm] + pmet_r_2827 [cell envelope] -> H+ [cell envelope] + ADP [cell envelope] + 1-phosphatidyl-1D-myo-inositol 4-phosphate (1-18:1, 2-18:1) [cell envelope]
   Genes: STT4

41. PI 4-P 5-kinase (1-16:0, 2-16:1), nucleus (No1)
   ATP [nucleus] + 1-phosphatidyl-1D-myo-inositol 4-phosphate (1-16:0, 2-16:1) [nucleus] + 7.326e-05 prot_P38994 [cytoplasm] -> ADP [nucleus] + H+ [nucleus] + 1-phosphatidyl-1D-myo-inositol 4,5-bisphosphate (1-16:0, 2-16:1) [nucleus]
   Genes: MSS4

42. PI 4-P 5-kinase (1-16:1, 2-16:1), nucleus (No1)
   ATP [nucleus] + 1-phosphatidyl-1D-myo-inositol 4-phosphate (1-16:1, 2-16:1) [nucleus] + 7.326e-05 prot_P38994 [cytoplasm] -> ADP [nucleus] + H+ [nucleus] + 1-phosphatidyl-1D-myo-inositol 4,5-bisphosphate (1-16:1, 2-16:1) [nucleus]
   Genes: MSS4

43. PI 4-P 5-kinase (1-18:0, 2-16:1), nucleus (No1)
   ATP [nucleus] + 1-phosphatidyl-1D-myo-inositol 4-phosphate (1-18:0, 2-16:1) [nucleus] + 7.326e-05 prot_P38994 [cytoplasm] -> ADP [nucleus] + H+ [nucleus] + 1-phosphatidyl-1D-myo-inositol 4,5-bisphosphate (1-18:0, 2-16:1) [nucleus]
   Genes: MSS4

44. PI 4-P 5-kinase (1-18:1, 2-16:1), nucleus (No1)
   ATP [nucleus] + 1-phosphatidyl-1D-myo-inositol 4-phosphate (1-18:1, 2-16:1) [nucleus] + 7.326e-05 prot_P38994 [cytoplasm] -> ADP [nucleus] + H+ [nucleus] + 1-phosphatidyl-1D-myo-inositol 4,5-bisphosphate (1-18:1, 2-16:1) [nucleus]
   Genes: MSS4

45. PI 4-P 5-kinase (1-16:0, 2-18:1), nucleus (No1)
   ATP [nucleus] + 1-phosphatidyl-1D-myo-inositol 4-phosphate (1-16:0, 2-18:1) [nucleus] + 7.326e-05 prot_P38994 [cytoplasm] -> ADP [nucleus] + H+ [nucleus] + 1-phosphatidyl-1D-myo-inositol 4,5-bisphosphate (1-16:0, 2-18:1) [nucleus]
   Genes: MSS4

46. PI 4-P 5-kinase (1-16:1, 2-18:1), nucleus (No1)
   ATP [nucleus] + 1-phosphatidyl-1D-myo-inositol 4-phosphate (1-16:1, 2-18:1) [nucleus] + 7.326e-05 prot_P38994 [cytoplasm] -> ADP [nucleus] + H+ [nucleus] + 1-phosphatidyl-1D-myo-inositol 4,5-bisphosphate (1-16:1, 2-18:1) [nucleus]
   Genes: MSS4

47. PI 4-P 5-kinase (1-18:0, 2-18:1), nucleus (No1)
   ATP [nucleus] + 1-phosphatidyl-1D-myo-inositol 4-phosphate (1-18:0, 2-18:1) [nucleus] + 7.326e-05 prot_P38994 [cytoplasm] -> ADP [nucleus] + H+ [nucleus] + 1-phosphatidyl-1D-myo-inositol 4,5-bisphosphate (1-18:0, 2-18:1) [nucleus]
   Genes: MSS4

48. PI 4-P 5-kinase (1-18:1, 2-18:1), nucleus (No1)
   ATP [nucleus] + 1-phosphatidyl-1D-myo-inositol 4-phosphate (1-18:1, 2-18:1) [nucleus] + 7.326e-05 prot_P38994 [cytoplasm] -> ADP [nucleus] + H+ [nucleus] + 1-phosphatidyl-1D-myo-inositol 4,5-bisphosphate (1-18:1, 2-18:1) [nucleus]
   Genes: MSS4